Organism: Dictyocaulus viviparus. Proteins placed by automatic annotation (unreviewed entries).

Other members. Genes: DICVIV_03296 (A0A0D8Y7F8)

Pathway: L-cysteine biosynthesis (amino-acid biosynthesis) in Dictyocaulus viviparus.
